7,8-dihydroneopterin triphosphate biosynthesis in Candidatus Nitrospira nitrosa

Class: Cofactor biosynthesis. Proteins placed by automatic annotation (unreviewed entries).

Sub-pathway: 7,8-dihydroneopterin triphosphate from GTP
Step 1 of 1: GTP cyclohydrolase I (EC 3.5.4.16). Genes: folE (COMA1_10877, A0A0S4L5K5)
  GTP + H2O = 7,8-dihydroneopterin 3'-triphosphate + formate + H(+) [RHEA:17473]
